Organism: Cenchrus purpureus
Source: MapMan bin assignment (PLAZA 5.0)

Genes assigned to this bin (1):
- GWHGAORA016394

MapMan bin: Protein modification > glycosylation > N-linked glycosylation > DPMS dolichol-phosphate-mannose synthase complex > membrane-anchor component DPMS2
Identifier: 18.1.1.2.2
Parent bin: Protein modification > glycosylation > N-linked glycosylation > DPMS dolichol-phosphate-mannose synthase complex
